Menaquinone biosynthesis in Desulforamulus hydrothermalis Lam5 = DSM 18033

Class: Quinol/quinone metabolism. Proteins placed by automatic annotation (unreviewed entries).

Sub-pathway: menaquinol from 1,4-dihydroxy-2-naphthoate
Step 2 of 2: demethylmenaquinone methyltransferase (EC 2.1.1.163). Genes: menG (DESHY_10115, K8DX19)
  a 2-demethylmenaquinol + S-adenosyl-L-methionine = a menaquinol + S-adenosyl-L-homocysteine + H(+) [RHEA:42640]

Not placed at a step:
Member: o-succinylbenzoate synthase (EC 4.2.1.113). Genes: menC (DESHY_110483, K8DXS8)
  (1R,6R)-6-hydroxy-2-succinyl-cyclohexa-2,4-diene-1-carboxylate = 2-succinylbenzoate + H2O [RHEA:10196]
Member: futalosine hydrolase (EC 3.2.2.26). Genes: mqnB (DESHY_30053, K8E9V7)
  futalosine + H2O = dehypoxanthine futalosine + hypoxanthine [RHEA:25904]
Member: aminodeoxyfutalosine synthase (EC 2.5.1.120). Genes: mqnE (DESHY_10118, K8E682)
  3-[(1-carboxyvinyl)-oxy]benzoate + S-adenosyl-L-methionine + H2O = 6-amino-6-deoxyfutalosine + hydrogencarbonate + L-methionine + H(+) [RHEA:33075]
Member: cyclic dehypoxanthinyl futalosine synthase (EC 1.21.98.1). Genes: cofH (DESHY_10120, K8DX22)
  dehypoxanthine futalosine + S-adenosyl-L-methionine = cyclic dehypoxanthinylfutalosinate + 5'-deoxyadenosine + L-methionine + H(+) [RHEA:33083]
Member: 5,8-dihydroxy-2-naphthoate synthase (EC 4.1.99.29). Genes: mqnD (DESHY_30054, K8DZB6)
  cyclic dehypoxanthinylfutalosinate = 1,4-dihydroxy-6-naphthoate + dihydroxyacetone [RHEA:33087]
Member: chorismate dehydratase (EC 4.2.1.151). Genes: mqnA (DESHY_10119, K8DWX0)
  chorismate = 3-[(1-carboxyvinyl)-oxy]benzoate + H2O [RHEA:40051]
